Pathway: fatty acid metabolic pathway
Species: Heterocephalus glaber
Database: Rat Genome Database Pathway Ontology annotations
Description: Those metabolic reactions involved in the synthesis, utilization and/or degradation of fatty acids - any long-chain monobasic organic acid.
Identifier: PW:0000058
Parent terms: is a lipid metabolic pathway
Child terms with annotated genes: fatty acid biosynthetic pathway (10); ketone bodies metabolic pathway (8); arachidonic acid metabolic pathway (27); linoleic acid metabolic pathway (5); fatty acid degradation pathway (41); alpha-linolenic acid metabolic pathway (5)
Evidence codes: ISO sequence orthology

Genes annotated directly (2):
- Hadhb (hydroxyacyl-CoA dehydrogenase trifunctional multienzyme complex subunit beta): ISO from SMPDB; ISO PMID:1730633
- Hadha (hydroxyacyl-CoA dehydrogenase trifunctional multienzyme complex subunit alpha): ISO from SMPDB; ISO PMID:1730633

Genes annotated directly: ISO from SMPDB (12):
Acaa2 Acadl Acadm Acads Acadsb Acadvl Acat1 Acsl1 Cpt1a Cpt2 Echs1 Gcdh

Further genes annotated to more specific terms (72):
- Aacs (acetoacetyl-CoA synthetase)
- Abcd1 (ATP binding cassette subfamily D member 1)
- Abcd2 (ATP binding cassette subfamily D member 2)
- Acaca (acetyl-CoA carboxylase alpha)
- Acad9 (acyl-CoA dehydrogenase family member 9)
- Acat2 (acetyl-CoA acetyltransferase 2)
- Acly (ATP citrate lyase)
- Acsl3 (acyl-CoA synthetase long chain family member 3)
- Acsl4 (acyl-CoA synthetase long chain family member 4)
- Acsl5 (acyl-CoA synthetase long chain family member 5)
- Acsl6 (acyl-CoA synthetase long chain family member 6)
- Acsm1 (acyl-CoA synthetase medium chain family member 1)
- Acsm3 (acyl-CoA synthetase medium chain family member 3)
- Acsm4 (acyl-CoA synthetase medium chain family member 4)
- Acss1 (acyl-CoA synthetase short chain family member 1)
- Acss2 (acyl-CoA synthetase short chain family member 2)
- Acss3 (acyl-CoA synthetase short chain family member 3)
- Akr1a1 (aldo-keto reductase family 1 member A1)
- Aldh3a2 (aldehyde dehydrogenase 3 family member A2)
- Alox12 (arachidonate 12-lipoxygenase, 12S type)
- Alox12b (arachidonate 12-lipoxygenase, 12R type)
- Alox5 (arachidonate 5-lipoxygenase)
- Alox5ap (arachidonate 5-lipoxygenase activating protein)
- Anxa1 (annexin A1)
- Bdh1 (3-hydroxybutyrate dehydrogenase 1)
- Cpt1b (carnitine palmitoyltransferase 1B)
- Crat (carnitine O-acetyltransferase)
- Crot (carnitine O-octanoyltransferase)
- Cyp2e1 (cytochrome P450 family 2 subfamily E member 1)
- Cyp2u1 (cytochrome P450 family 2 subfamily U member 1)
- Elovl4 (ELOVL fatty acid elongase 4)
- Elovl5 (ELOVL fatty acid elongase 5)
- Ephx2 (epoxide hydrolase 2)
- Etfa (electron transfer flavoprotein subunit alpha)
- Etfb (electron transfer flavoprotein subunit beta)
- Etfdh (electron transfer flavoprotein dehydrogenase)
- Fads1 (fatty acid desaturase 1)
- Fads2 (fatty acid desaturase 2)
- Fasn (fatty acid synthase)
- Ggt1 (gamma-glutamyltransferase 1)
- Gpx1 (glutathione peroxidase 1)
- Hacl1 (2-hydroxyacyl-CoA lyase 1)
- Hadh (hydroxyacyl-CoA dehydrogenase)
- Hmgcl (3-hydroxy-3-methylglutaryl-CoA lyase)
- Hmgcs1 (3-hydroxy-3-methylglutaryl-CoA synthase 1)
- Hmgcs2 (3-hydroxy-3-methylglutaryl-CoA synthase 2)
- Hpgds (hematopoietic prostaglandin D synthase)
- Hsd17b10 (hydroxysteroid 17-beta dehydrogenase 10)
- Jmjd7 (jumonji domain containing 7)
- LOC101717354 (phytanoyl-CoA dioxygenase, peroxisomal)
- Lta4h (leukotriene A4 hydrolase)
- Ltc4s (leukotriene C4 synthase)
- Mecr (mitochondrial trans-2-enoyl-CoA reductase)
- Mknk1 (MAPK interacting serine/threonine kinase 1)
- Oxct1 (3-oxoacid CoA-transferase 1)
- Pex11g (peroxisomal biogenesis factor 11 gamma)
- Pex13 (peroxisomal biogenesis factor 13)
- Pex14 (peroxisomal biogenesis factor 14)
- Pla2g4a (phospholipase A2 group IVA)
- Ppt1 (palmitoyl-protein thioesterase 1)
- Prxl2b (peroxiredoxin like 2B)
- Ptgds (prostaglandin D2 synthase)
- Ptges (prostaglandin E synthase)
- Ptges2 (prostaglandin E synthase 2)
- Ptges3 (prostaglandin E synthase 3)
- Ptgis (prostaglandin I2 synthase)
- Ptgs1 (prostaglandin-endoperoxide synthase 1)
- Ptgs2 (prostaglandin-endoperoxide synthase 2)
- Slc25a20 (solute carrier family 25 member 20)
- Slc27a2 (solute carrier family 27 member 2)
- Tbxas1 (thromboxane A synthase 1)
- Vim (vimentin)
